Glyoxylate cycle in Aureimonas jatrophae

Class: Carbohydrate metabolism. Proteins placed by automatic annotation (unreviewed entries).

Sub-pathway: (S)-malate from isocitrate
Step 2 of 2: malate synthase (EC 2.3.3.9). Genes: glcB (SAMN05192530_105291, A0A1H0IQY2)
  glyoxylate + acetyl-CoA + H2O = (S)-malate + CoA + H(+) [RHEA:18181]
